superpathway of polyamine biosynthesis

Organism: Zea mays
Source: CornCyc table of 20230103 (computationally predicted pathway/genome database)

Identifier: PWYQT-94
Pathway class: Amide, Amidine, Amine, and Polyamine Biosynthesis
Sub-pathways: spermine biosynthesis; spermidine biosynthesis I
Linked pathways: L-arginine -> urea cycle -> L-arginine biosynthesis II (acetyl cycle)
Evidence in the reference record: computational

Summary (from the reference record of this pathway):
General Information: The polyamines (the most common of which are putrescine, spermidine and spermine) are a group of positively charged organic polycations that are involved in many biological processes, including binding to nucleic acids, stabilizing membranes, and stimulating several enzymes. In plants, polyamines have been involved in senescence and morphogenesis [PMID 11537482]. Their specific molecular functions in vivo are however not yet fully understood. putrescine and spermidine are found in all life forms, and spermine is found mostly in eukaryotes. putrescine is formed from L-arginine by arginine decarboxylase (ADC) (this pathway or, putatively, via putrescine biosynthesis I). [Note: putrescine can also be formed directly from L-ornithine by ornithine decarboxylase (ODC; EC 4.1.1.7). However, it has been shown in the literature that Arabidopsis thaliana most likely lacks enzymes catalyzing reaction EC 4.1.1.17 [PMID 11576438] (but is present in other plant species).] There are two flavors of the ADC pathway. In both cases L-arginine is first converted to agmatine by a biosynthetic arginine decarboxylase. However, in enterobacteria and mycobacteria agmatine is converted directly to putrescine by the enzyme agmatinase (this pathway), while in higher plants, Pseudomonas spp., Aeromonas spp., and lactic bacteria, agmatine is first hydrolyzed by agmatine deiminase into N-carbamoylputrescine and ammonia, and putrescine is formed by removal of the ureido group from N-carbamoylputrescine by the enzyme N-carbamoylputrescine amidohydrolase (this pathway). spermidine and spermine are formed by the addition of a propylamine moiety to putrescine and spermidine, catalyzed by aminopropyltransferases termed spermidine and spermine synthase, respectively. The propylamine group is transferred from S-adenosyl 3-(methylthio)propylamine, which is produced by the action of the pyruvoyl-containing enzyme adenosylmethionine decarboxylase. The other product of the aminopropyltransferase reaction is S-methyl-5'-thioadenosine (MTA), which is recycled back to L-methionine. Although, in Arabidopsis, several enzyme have been predicted to have agmanitase activity, allowing the direct conversion of agmatine into putrescine, their activity remains to be confirmed.

Steps:
1. H2O + agmatine => ammonium + N-carbamoylputrescine (EC 3.5.3.12; AGMATINE-DEIMINASE-RXN)
   enzyme: agmatine deaminase, encoded by Zm00001eb424480
2. 2 H+ + N-carbamoylputrescine + H2O => putrescine + CO2 + ammonium (EC 3.5.1.53; N-CARBAMOYLPUTRESCINE-AMIDASE-RXN)
   enzyme: N-carbamoylputrescine amidohydrolase, encoded by Zm00001eb242790
[spermidine biosynthesis I]
3. S-adenosyl-L-methionine + H+ => S-adenosyl 3-(methylsulfanyl)propylamine + CO2 (EC 4.1.1.50; SAMDECARB-RXN)
   enzyme: S-adenosylmethionine decarboxylase, encoded by Zm00001eb078440, Zm00001eb184470, Zm00001eb313390, Zm00001eb313400, Zm00001eb394790, Zm00001eb400700, Zm00001eb425830
4. putrescine + S-adenosyl 3-(methylsulfanyl)propylamine => H+ + spermidine + S-methyl-5'-thioadenosine (EC 2.5.1.16; SPERMIDINESYN-RXN)
   enzyme: spermidine synthase, encoded by Zm00001eb094730, Zm00001eb204260, Zm00001eb230230, Zm00001eb305710, Zm00001eb356750
[spermine biosynthesis]
5. spermidine + S-adenosyl 3-(methylsulfanyl)propylamine => H+ + spermine + S-methyl-5'-thioadenosine (EC 2.5.1.22; SPERMINE-SYNTHASE-RXN)
   enzyme: spermine synthase, encoded by Zm00001eb204260, Zm00001eb230230, Zm00001eb383120
   follows step 3

Genes (15): Zm00001eb424480, Zm00001eb242790, Zm00001eb078440, Zm00001eb184470, Zm00001eb313390, Zm00001eb313400, Zm00001eb394790, Zm00001eb400700, Zm00001eb425830, Zm00001eb094730, Zm00001eb204260, Zm00001eb230230, Zm00001eb305710, Zm00001eb356750, Zm00001eb383120
